Pathway: Apoptosis - fly - Dendrobates tinctorius (dyeing poison frog)
KEGG pathway dtc04214
Organism: Dendrobates tinctorius (dyeing poison frog) (Eukaryotes > Animals > Amphibians > Anura)
Derived from the reference map by orthology, which does not show that the pathway is active here.
Class: Cellular Processes > Cell growth and death

[Interactions and regulation (reference wiring, genes placed by orthology)]
  ELF2/ELF1 induces expression of CASP7/141100268 [CASP7].
  PRDX4/PRDX2 inhibits XIAP.
  XIAP inhibits CASP7/141100268 [CASP7] and TRAF4.
  CASP7/141100268 [CASP7] inhibits BTF3L4/BTF3, LMNB2/LMNB1/141084104 [LMNB], EIF5 and PARP1.
  TRAF4 activates MAP3K5.
  MAP3K5 indirectly activates MAPK10/MAPK8.
  MAPK10/MAPK8 activates JUN by phosphorylation.
  JUN induces expression of DUSP10.
  DUSP10 inhibits MAPK10/MAPK8.
  EIF2AK3 activates ATF4.
  ATF4 inhibits and represses expression of XIAP.
  HTRA2 inhibits XIAP.
  141054238 [CASP8] activates CASP7/141100268 [CASP7].
  EGFR activates KRAS/141085554 [KRAS].
  KRAS/141085554 [KRAS] activates BRAF.
  BRAF activates MAPK1.
  The complex of SAV1 + LATS1/LATS2 inhibits and represses expression of XIAP.
  ATM activates TP63.
  ATR activates TP63.
  TRAF6 activates the complex of TAB2 + MAP3K7.
  MAP3K7 activates MAP2K7/141069543 [MAP2K7] by phosphorylation.
  MAP2K7/141069543 [MAP2K7] activates MAPK10/MAPK8 by phosphorylation.

[Genes]
  BTF3L4 (141076247): nascent polypeptide-associated complex subunit beta [K01527]
  BTF3 (141097092): nascent polypeptide-associated complex subunit beta [K01527]
  APAF1 (141060593): apoptotic protease-activating factor [K02084]
  TRAF6 (141078874): TNF receptor-associated factor 6 [K03175; EC 2.3.2.27]
  EIF5 (141084920): translation initiation factor 5 [K03262]
  PRDX4 (141080552): peroxiredoxin 2/4 [K03386; EC 1.11.1.24]
  PRDX2 (141099252): peroxiredoxin 2/4 [K03386; EC 1.11.1.24]
  EGFR (141052749): epidermal growth factor receptor [K04361; EC 2.7.10.1]
  BRAF (141083373): B-Raf proto-oncogene serine/threonine-protein kinase [K04365; EC 2.7.11.1]
  MAPK1 (141069501): mitogen-activated protein kinase 1/3 [K04371; EC 2.7.11.24]
  ATF4 (141052289): cyclic AMP-dependent transcription factor ATF-4 [K04374]
  CASP7 (141060395): caspase 7 [K04397; EC 3.4.22.60]
  141100268: caspase 7 [K04397; EC 3.4.22.60]
  141054238: caspase-8-like isoform X1 [K04398; EC 3.4.22.61]
  TAB2 (141089332): TAK1-binding protein 2 [K04404]
  MAP3K5 (141089458): mitogen-activated protein kinase kinase kinase 5 [K04426; EC 2.7.11.25]
  MAP3K7 (141100857): mitogen-activated protein kinase kinase kinase 7 [K04427; EC 2.7.11.25]
  141069543: mitogen-activated protein kinase kinase 7 [K04431; EC 2.7.12.2]
  MAP2K7 (141100340): mitogen-activated protein kinase kinase 7 [K04431; EC 2.7.12.2]
  MAPK10 (141046850): mitogen-activated protein kinase 8/9/10 (c-Jun N-terminal kinase) [K04440; EC 2.7.11.24]
  MAPK8 (141100071): mitogen-activated protein kinase 8/9/10 (c-Jun N-terminal kinase) [K04440; EC 2.7.11.24]
  JUN (141048715): transcription factor AP-1 [K04448]
  XIAP (141050915): E3 ubiquitin-protein ligase XIAP [K04725; EC 2.3.2.27]
  AIFM1 (141087537): apoptosis-inducing factor 1 [K04727; EC 1.-.-.-]
  ATM (141096420): serine-protein kinase ATM [K04728; EC 2.7.11.1]
  MFN2 (141097652): mitofusin 2 [K06030; EC 3.6.5.-]
  ATR (141092708): serine/threonine-protein kinase ATR [K06640; EC 2.7.11.1]
  LMNB2 (141049005): lamin B [K07611]
  LMNB1 (141062450): lamin B [K07611]
  141084104: lamin B [K07611]
  KRAS (141048457): GTPase KRas [K07827]
  141085554: GTPase KRas [K07827]
  RHOT1 (141076372): mitochondrial Rho GTPase 1 [K07870; EC 3.6.5.-]
  HTRA2 (141098881): HtrA serine peptidase 2 [K08669; EC 3.4.21.108]
  141091745: cytochrome c [K08738]
  CYCS (141095415): cytochrome c [K08738]
  LATS1 (141072927): serine/threonine-protein kinase LATS1/2 [K08791; EC 2.7.11.1]
  LATS2 (141096445): serine/threonine-protein kinase LATS1/2 [K08791; EC 2.7.11.1]
  EIF2AK3 (141074846): eukaryotic translation initiation factor 2-alpha kinase 3 [K08860; EC 2.7.11.1]
  ELF2 (141086239): E74-like factor 1/2/4 [K09428]
  ELF1 (141094493): E74-like factor 1/2/4 [K09428]
  TRAF4 (141080354): TNF receptor-associated factor 4 [K09848]
  TP63 (141100739): tumor protein p63 [K10149]
  BIRC6 (141063523): baculoviral IAP repeat-containing protein 6 (apollon) [K10586; EC 2.3.2.23]
  SAV1 (141091938): scaffold protein salvador [K16686]
  DNM1L (141083407): dynamin 1-like protein [K17065; EC 3.6.5.5]
  DUSP10 (141060518): dual specificity protein phosphatase 10 [K20216; EC 3.1.3.16, 3.1.3.48]
  PARP1 (141060104): poly [ADP-ribose] polymerase 1 [K24070; EC 2.4.2.30]
